One subsystem of 16bestgem Pylaiella littoralis, a genome-scale metabolic model of Pylaiella littoralis: 3 reactions and 9 genes.

1. Uroporphyrinogen-III carboxy-lyase
   uroporphyrinogen-III + 4 H+ → coproporphyrinogen III + 4 CO2  (cytosol)
   Genes: (P_littoralis_Contig71_53_8) or (P_littoralis_Contig71_66_1) or (P_littoralis_Contig22_68_2) or (P_littoralis_Contig223_19_2)

2. RXN-17517
   coproporphyrinogen III + 3 dioxygen → coproporphyrin III + 3 hydrogen peroxide  (cytosol)
   Genes: (P_littoralis_Contig361_61_3) or (P_littoralis_Contig9_197_1)

3. RXN-17518
   coproporphyrin III + Fe2+ → Fe-coproporphyrin III + 2 H+  (cytosol)
   Genes: (P_littoralis_Contig21_221_1) or (P_littoralis_Contig105_118_1) or (P_littoralis_Contig56_87_1)

Genes: P_littoralis_Contig361_61_3, P_littoralis_Contig9_197_1, P_littoralis_Contig21_221_1, P_littoralis_Contig105_118_1, P_littoralis_Contig56_87_1, P_littoralis_Contig71_53_8, P_littoralis_Contig71_66_1, P_littoralis_Contig22_68_2, P_littoralis_Contig223_19_2

Subsystem: heme b biosynthesis IV (Gram-positive bacteria)